Vitamin B12 metabolism in Bacteroides sartorii JCM 17136
Subsystem of AGORA2 Bacteroides sartorii JCM 17136, a genome-scale metabolic model of Bacteroides sartorii JCM 17136, version 2.01. It holds 11 reactions and 6 genes.

- Adenosyl cobyrinate diamide + 4 ATP + 4 L-glutamine + 4 H2O => adenosyl-cobyric acid + 4 ADP + 4 L-glutamate + 4 H+ + 4 phosphate in the cytosol. adenosylcobyric acid synthase (glutamine-hydrolysing) (EC 6.3.5.10), encoded by Bacteroides_sartorii_JCM_17136__.RAST.CDS.4738.
- adenosyl-cobyric acid + 1-Aminopropan-2-ol + ATP => Adenosyl cobinamide + ADP + H+ + phosphate in the cytosol. adenosylcobinamide-phosphate synthase (EC 6.3.1.10), encoded by Bacteroides_sartorii_JCM_17136__.RAST.CDS.4740.
- Adenosyl cobinamide + ATP => Adenosyl cobinamide phosphate + ADP + H+ in the cytosol. Adenosyl cobinamide kinase (EC 2.7.1.156), encoded by Bacteroides_sartorii_JCM_17136__.RAST.CDS.4753.
- Adenosyl cobinamide phosphate + GTP + H+ => Adenosine-GDP-cobinamide + Diphosphate in the cytosol. Adenosyl cobinamide phosphate guanyltransferase (EC 2.7.1.156), encoded by Bacteroides_sartorii_JCM_17136__.RAST.CDS.4753.
- Adenosine-GDP-cobinamide + N1-(alpha-D-ribosyl)-5,6-dimethylbenzimidazole => Adenosylcobalamin + GMP + H+ in the cytosol. Adenosylcobalamin 5-phosphate synthase (EC 3.1.3.73), encoded by Bacteroides_sartorii_JCM_17136__.RAST.CDS.4751.
- Adenosyl cobinamide + GTP => Adenosyl cobinamide phosphate + GDP + H+ in the cytosol. Adenosyl cobinamide kinase (GTP) (EC 2.7.1.156), encoded by Bacteroides_sartorii_JCM_17136__.RAST.CDS.4753.
- ATP + Cobinamide + H+ <=> Adenosyl cobinamide + triphosphate(5-) in the cytosol. Cobinamide adenyltransferase (EC 2.5.1.17), no gene assigned.
- adenosyl-cobyric acid + D-1-Aminopropan-2-ol O-phosphate + ATP => Adenosyl cobinamide phosphate + ADP + H+ + phosphate in the cytosol. adenosylcobinamide-phosphate synthase (EC 6.3.1.10), encoded by Bacteroides_sartorii_JCM_17136__.RAST.CDS.4740.
- 2 S-Adenosyl-L-methionine + Coproporphyrinogen III => 2 CO2 + 2 5-Deoxyadenosine + 2 L-methionine + Protoporphyrinogen IX in the cytosol. Oxygen Independent coproporphyrinogen-III oxidase (EC 1.3.99.22), no gene assigned.
- N1-(5-Phospho-alpha-D-ribosyl)-5,6-dimethylbenzimidazole + H2O => phosphate + N1-(alpha-D-ribosyl)-5,6-dimethylbenzimidazole in the cytosol. alpha-ribazole 5-phosphate phosphatase (EC 3.1.3.-), encoded by Bacteroides_sartorii_JCM_17136__.RAST.CDS.4750.
- H+ + L-Threonine O-3-phosphate => D-1-Aminopropan-2-ol O-phosphate + CO2 in the cytosol. threonine-phosphate decarboxylase (EC 4.1.1.81), encoded by Bacteroides_sartorii_JCM_17136__.RAST.CDS.4739.